Lanosterol biosynthesis in Cynoglossus semilaevis

Class: Terpene metabolism. Proteins placed by automatic annotation (unreviewed entries).

Sub-pathway: lanosterol from farnesyl diphosphate
Step 1 of 3: squalene synthase (EC 2.5.1.21). Genes: ENSCSEG00000020538.1 (A0A3P8X4H9)
  2 (2E,6E)-farnesyl diphosphate + NADPH + H(+) = squalene + 2 diphosphate + NADP(+) [RHEA:32295]
  2 (2E,6E)-farnesyl diphosphate + NADH + H(+) = squalene + 2 diphosphate + NAD(+) [RHEA:32299]
  presqualene diphosphate + NADH + H(+) = squalene + diphosphate + NAD(+) [RHEA:22228]
  2 (2E,6E)-farnesyl diphosphate = presqualene diphosphate + diphosphate [RHEA:22672]
  presqualene diphosphate + NADPH + H(+) = squalene + diphosphate + NADP(+) [RHEA:22232]
Step 2 of 3: squalene monooxygenase (EC 1.14.14.17). Genes: ENSCSEG00000010244.1 (A0A3P8VU81)
  squalene + reduced [NADPH--hemoprotein reductase] + O2 = (S)-2,3-epoxysqualene + oxidized [NADPH--hemoprotein reductase] + H2O + H(+) [RHEA:25282]
